Amine and polyamine biosynthesis

Organism: Musa acuminata
Source: Plant Reactome R-MAC-5096066; GO: amine biosynthetic process (GO:0009309)

Inferred computationally, by protein orthology, from the curated rice pathway; names of forms and residue numbers follow that pathway's proteins.

Part of: Metabolism and regulation
Sub-pathways:
- Putrescine biosynthesis I
- Putrescine biosynthesis II
- Spermine biosynthesis
- Spermidine biosynthesis
- Allantoin degradation

Genes (sub-pathways included) (24): Ma01_g03420, Ma01_g12300, Ma02_g05150, Ma02_g07320, Ma03_g04640, Ma03_g09880, Ma03_g16360, Ma04_g06200, Ma04_g15720, Ma05_g07150, Ma05_g12380, Ma05_g26570, Ma05_g30490, Ma06_g05530, Ma06_g20670, Ma07_g03700, Ma07_g20920, Ma08_g25800, Ma09_g13000, Ma09_g21350, Ma09_g28760, Ma10_g08570, Ma10_g09740, Ma11_g23090